LPS lipid A biosynthesis in Sphingomonas oleivorans

Class: Bacterial outer membrane biogenesis. Proteins placed by automatic annotation (unreviewed entries).

Member: glucosamine-1-phosphate N-acetyltransferase (EC 2.3.1.157); UDP-N-acetylglucosamine diphosphorylase (EC 2.7.7.23). Genes: glmU (CLG96_01590, A0A2T5G318)
  alpha-D-glucosamine 1-phosphate + acetyl-CoA = N-acetyl-alpha-D-glucosamine 1-phosphate + CoA + H(+) [RHEA:13725]
  N-acetyl-alpha-D-glucosamine 1-phosphate + UTP + H(+) = UDP-N-acetyl-alpha-D-glucosamine + diphosphate [RHEA:13509]
